EMBL GEMs Pseudospirillum japonicum DSM 7165: Aromatic Compound degradation
Organism: Pseudospirillum japonicum DSM 7165
3 reactions and 1 gene.
The model file names no subsystems; reactions are grouped by the subsystem or pathway that their identifiers have in BiGG, VMH, KEGG or MetaCyc, so a group may be only a fragment of its pathway.

reaction | equation | compartment | EC | gene rule | PMID
BSCT: Benzoylsuccinyl-CoA thiolase | CoA + 4 H+ + O-Succinylbenzoyl-CoA ⇌ Succinyl-CoA + Benzoyl-CoA | cytosol | - | - | -
SUCBZT1: Succinyl:benzoate CoA transferase | 4 H+ + Succinyl-CoA + Benzoate ⇌ Succinate + Benzoyl-CoA | cytosol | - | - | -
CREStex: P-cresol transport vis diffusion (extra-organism to periplasm) | P-Cresol [periplasm] ⇌ P-Cresol [extracellular space] | several | - | WP_093309105.1 | -